Organism: Brassica napus
Source: MapMan bin assignment (PLAZA 5.0)

Genes assigned to this bin (9):
C09p73800, A05p39420, A03p00940, A10p32870, C05p58450, A01p42240, C03p43540, A03p35880, C03p01220

MapMan bin: Protein biosynthesis > ribosome biogenesis > large ribosomal subunit (LSU) > LSU proteome > component RPL4
Identifier: 17.1.2.1.2
Parent bin: Protein biosynthesis > ribosome biogenesis > large ribosomal subunit (LSU) > LSU proteome
